# Pyruvate metabolism - Halomonas alkalicola
KEGG pathway halw00620
Organism: Halomonas alkalicola (Prokaryotes > Bacteria > other Gammaproteobacteria > Halomonas)
The steps and any description are KEGG's general ones. This genome's genes are matched to them by orthology.
Class: Metabolism > Carbohydrate metabolism

Phosphate acetyltransferase-acetate kinase pathway, acetyl-CoA => acetate (module M00579, complete in this genome):
(1) Acetyl-CoA <=> Acetyl phosphate. Acetyl-CoA + Orthophosphate <=> CoA + Acetyl phosphate (R00230, EC 2.3.1.8). Catalysed by phosphate acetyltransferase: B6N23_11160; phosphate acetyltransferase: pta (B6N23_05640).
(2) Acetyl phosphate <=> Acetate. ATP + Acetate <=> ADP + Acetyl phosphate (R00315, EC 2.7.2.1). Catalysed by acetate kinase: B6N23_05635, B6N23_11155.

CAM (Crassulacean acid metabolism), dark (module M00168, complete in this genome):
(1) Phosphoenolpyruvate + CO2 => Oxaloacetate. Orthophosphate + Oxaloacetate <=> H2O + Phosphoenolpyruvate + CO2 (R00345, EC 4.1.1.31). Catalysed by phosphoenolpyruvate carboxylase: ppc (B6N23_03460).
(2) Oxaloacetate <=> (S)-Malate. (S)-Malate + NAD+ <=> Oxaloacetate + NADH + H+ (R00342, EC 1.1.1.37). Catalysed by malate dehydrogenase: B6N23_14360.

Further reactions:
- Pyruvate + Thiamin diphosphate => 2-(alpha-Hydroxyethyl)thiamine diphosphate. Pyruvate + Thiamin diphosphate <=> 2-(alpha-Hydroxyethyl)thiamine diphosphate + CO2 (R00014, EC 1.2.4.1). Catalysed by pyruvate dehydrogenase E1 component: aceE (B6N23_06950).
- 2-(alpha-Hydroxyethyl)thiamine diphosphate + Enzyme N6-(lipoyl)lysine <=> [Dihydrolipoyllysine-residue acetyltransferase] S-acetyldihydrolipoyllysine + Thiamin diphosphate (R03270, EC 1.2.4.1). Catalysed by pyruvate dehydrogenase E1 component: aceE.
- [Dihydrolipoyllysine-residue acetyltransferase] S-acetyldihydrolipoyllysine <=> Acetyl-CoA + Enzyme N6-(dihydrolipoyl)lysine. Acetyl-CoA + Enzyme N6-(dihydrolipoyl)lysine <=> CoA + [Dihydrolipoyllysine-residue acetyltransferase] S-acetyldihydrolipoyllysine (R02569, EC 2.3.1.12). Catalysed by pyruvate dehydrogenase E2 component (dihydrolipoyllysine-residue acetyltransferase): aceF (B6N23_06945).
- (S)-Malate <=> Pyruvate + CO2. (S)-Malate + NADP+ <=> Pyruvate + CO2 + NADPH + H+ (R00216, EC 1.1.1.40). Catalysed by malate dehydrogenase (oxaloacetate-decarboxylating)(NADP+): B6N23_12420.
- Pyruvate <=> Phosphoenolpyruvate. ATP + Pyruvate + H2O <=> AMP + Phosphoenolpyruvate + Orthophosphate (R00199, EC 2.7.9.2). Catalysed by pyruvate, water dikinase: ppsA (B6N23_03335).
- Phosphoenolpyruvate => Pyruvate. ATP + Pyruvate <=> ADP + Phosphoenolpyruvate (R00200, EC 2.7.1.40). Catalysed by pyruvate kinase: pyk (B6N23_03955).
- Acetyl phosphate => Acetate. Acetyl phosphate + H2O <=> Acetate + Orthophosphate (R00317, EC 3.6.1.7). Catalysed by acylphosphatase: B6N23_00915.
- Acetate <=> Acetyl-CoA. ATP + Acetate + CoA <=> ADP + Acetyl-CoA + Orthophosphate (R00229, EC 6.2.1.13). Catalysed by acetate---CoA ligase (ADP-forming): B6N23_15750.
- Acetate <=> Acetyl adenylate. ATP + Acetate <=> Diphosphate + Acetyl adenylate (R00316, EC 6.2.1.1). Catalysed by acetyl-CoA synthetase: B6N23_16130.
- Acetyl adenylate <=> Acetyl-CoA. Acetyl adenylate + CoA <=> AMP + Acetyl-CoA (R00236, EC 6.2.1.1). Catalysed by acetyl-CoA synthetase: B6N23_16130.
- Acetyl-CoA => Acetoacetyl-CoA. 2 Acetyl-CoA <=> CoA + Acetoacetyl-CoA (R00238, EC 2.3.1.9). Catalysed by acetyl-CoA C-acetyltransferase: B6N23_06095, B6N23_09100, bktB (B6N23_11005), B6N23_16120.
- Acetyl-CoA => (S)-Malate. (S)-Malate + CoA <=> Acetyl-CoA + H2O + Glyoxylate (R00472, EC 2.3.3.9). Catalysed by malate synthase: B6N23_09485.
- (S)-Malate <=> Pyruvate. (S)-Malate + NAD+ <=> Pyruvate + CO2 + NADH + H+ (R00214, EC 1.1.1.38). Catalysed by malate dehydrogenase (oxaloacetate-decarboxylating): B6N23_12140.
- Acetyl-CoA => Malonyl-CoA. ATP + Acetyl-CoA + HCO3- <=> ADP + Orthophosphate + Malonyl-CoA (R00742, EC 6.4.1.2). Catalysed by acetyl-CoA carboxylase, biotin carboxylase subunit: accC (B6N23_16370); acetyl-CoA carboxylase carboxyl transferase subunit alpha: accA (B6N23_12280); acetyl-CoA carboxylase carboxyl transferase subunit beta: accD (B6N23_16765); acetyl-CoA carboxylase biotin carboxyl carrier protein: accB (B6N23_16375).
- Acetyl-CoA <=> Acetate. Acetyl-CoA + Propanoate <=> Acetate + Propanoyl-CoA (R00928, EC 2.8.3.1). Catalysed by propionate CoA-transferase: B6N23_07115.
- Acetyl-CoA => alpha-Isopropylmalate. alpha-Isopropylmalate + CoA <=> Acetyl-CoA + 3-Methyl-2-oxobutanoic acid + H2O (R01213, EC 2.3.3.13). Catalysed by 2-isopropylmalate synthase: leuA (B6N23_14715).
- (R)-Lactate => Pyruvate. (R)-Lactate + Acceptor <=> Pyruvate + Reduced acceptor (R00297, EC 1.1.99.6). Catalysed by D-lactate dehydrogenase: B6N23_11440.
- Oxaloacetate <=> Phosphoenolpyruvate. ATP + Oxaloacetate <=> ADP + Phosphoenolpyruvate + CO2 (R00341, EC 4.1.1.49). Catalysed by phosphoenolpyruvate carboxykinase (ATP): B6N23_14325.
- Phosphoenolpyruvate => Pyruvate. Nucleoside triphosphate + Pyruvate <=> NDP + Phosphoenolpyruvate (R02320, EC 2.7.1.40). Catalysed by pyruvate kinase: pyk.
- Oxaloacetate => Pyruvate. Oxaloacetate + 2 Sodium cation <=> Pyruvate + CO2 + 2 Sodium cation (R12212, EC 7.2.4.2). Catalysed by oxaloacetate decarboxylase (Na+ extruding) subunit gamma: B6N23_03975, B6N23_12555; carboxybiotin decarboxylase: B6N23_12565.
- (S)-Malate <=> Fumarate. (S)-Malate <=> Fumarate + H2O (R01082, EC 4.2.1.2). Catalysed by fumarate hydratase, class I: B6N23_00950.
- Fumarate => Succinate. Quinone + Succinate <=> Hydroquinone + Fumarate (R02164, EC 1.3.5.1). Catalysed by succinate dehydrogenase flavoprotein subunit: frdA (B6N23_03685); succinate dehydrogenase iron-sulfur subunit: B6N23_03690; succinate dehydrogenase subunit C: B6N23_03695; succinate dehydrogenase subunit D: frdD (B6N23_03700).
- Acetaldehyde <=> Acetate. Acetaldehyde + NADP+ + H2O <=> Acetate + NADPH + H+ (R00711, EC 1.2.1.-). Catalysed by aldehyde dehydrogenase: B6N23_13745.
- Ethanol <=> Acetaldehyde. Ethanol + NAD+ <=> Acetaldehyde + NADH + H+ (R00754, EC 1.1.1.1). Catalysed by S-(hydroxymethyl)glutathione dehydrogenase / alcohol dehydrogenase: B6N23_06410; alcohol dehydrogenase, propanol-preferring: adhP (B6N23_13750), B6N23_15580.
- (R)-S-Lactoylglutathione => (R)-Lactate. (R)-S-Lactoylglutathione + H2O <=> Glutathione + (R)-Lactate (R01736, EC 3.1.2.6). Catalysed by hydroxyacylglutathione hydrolase: gloB (B6N23_00365).
- (R)-Lactaldehyde <=> Methylglyoxal. (R)-Lactaldehyde + NAD+ <=> Methylglyoxal + NADH + H+ (R02527, EC 1.1.1.79). Catalysed by glyoxylate/hydroxypyruvate reductase: B6N23_13810.
- (R)-S-Lactoylglutathione <=> Methylglyoxal. (R)-S-Lactoylglutathione <=> Glutathione + Methylglyoxal (R02530, EC 4.4.1.5). Catalysed by lactoylglutathione lyase: gloA (B6N23_07635), gloA (B6N23_10970).

Compounds on the reference map, across all species:
Pyruvate; Acetyl-CoA; Acetate; Oxaloacetate; Succinate; Formate; Thiamin diphosphate; Phosphoenolpyruvate; Malonyl-CoA; Acetaldehyde; Fumarate; (S)-Malate; (S)-Lactate; Acetyl phosphate; (R)-Lactate; Acetoacetyl-CoA; (S)-Lactaldehyde; Ethanol; Methylglyoxal; (R)-Lactaldehyde; (R)-2-Hydroxybutane-1,2,4-tricarboxylate; (R)-2-Ethylmalate; alpha-Isopropylmalate; Acetylenedicarboxylate; (R)-S-Lactoylglutathione; 2-Hydroxyethylenedicarboxylate; 2-(alpha-Hydroxyethyl)thiamine diphosphate; Acetyl adenylate; 2-Propylmalate; Enzyme N6-(lipoyl)lysine; Enzyme N6-(dihydrolipoyl)lysine; [Dihydrolipoyllysine-residue acetyltransferase] S-acetyldihydrolipoyllysine

Modules complete in this genome:
- Phosphate acetyltransferase-acetate kinase pathway, acetyl-CoA => acetate (M00579)
- CAM (Crassulacean acid metabolism), dark (M00168)

Related pathways:
- Glycolysis / Gluconeogenesis; Citrate cycle (TCA cycle); Fatty acid biosynthesis; Alanine, aspartate and glutamate metabolism; Glycine, serine and threonine metabolism; Valine, leucine and isoleucine biosynthesis; Lysine biosynthesis; Glyoxylate and dicarboxylate metabolism; Propanoate metabolism; Butanoate metabolism; Nicotinate and nicotinamide metabolism
